Folate biosynthesis - Amycolatopsis mongoliensis
KEGG pathway amog00790
Organism: Amycolatopsis mongoliensis (Prokaryotes > Bacteria > Actinomycetota > Amycolatopsis)
Genes are placed on KEGG's reference pathway by orthology. The organism may not use every step.
Class: Metabolism > Metabolism of cofactors and vitamins

Tetrahydrofolate biosynthesis, GTP => THF (module M00126, complete in this genome):
1) GTP => Formamidopyrimidine nucleoside triphosphate. GTP + H2O <=> Formamidopyrimidine nucleoside triphosphate (R00428, EC 3.5.4.16). Catalysed by GTP cyclohydrolase IA: folE (QRX60_36050).
2) Formamidopyrimidine nucleoside triphosphate => 2,5-Diaminopyrimidine nucleoside triphosphate. Formamidopyrimidine nucleoside triphosphate + H2O <=> 2,5-Diaminopyrimidine nucleoside triphosphate + Formate (R05046, EC 3.5.4.16). Catalysed by GTP cyclohydrolase IA: folE.
3) 2,5-Diaminopyrimidine nucleoside triphosphate <=> 2,5-Diamino-6-(5'-triphosphoryl-3',4'-trihydroxy-2'-oxopentyl)-amino-4-oxopyrimidine (R05048, EC 3.5.4.16). Catalysed by GTP cyclohydrolase IA: folE.
4) 2,5-Diamino-6-(5'-triphosphoryl-3',4'-trihydroxy-2'-oxopentyl)-amino-4-oxopyrimidine => 7,8-Dihydroneopterin 3'-triphosphate. 7,8-Dihydroneopterin 3'-triphosphate + H2O <=> 2,5-Diamino-6-(5'-triphosphoryl-3',4'-trihydroxy-2'-oxopentyl)-amino-4-oxopyrimidine (R04639, EC 3.5.4.16). Catalysed by GTP cyclohydrolase IA: folE.
5) 7,8-Dihydroneopterin 3'-triphosphate => Dihydroneopterin phosphate. Reaction R04638. No gene is listed for this step.
6) Dihydroneopterin phosphate => 7,8-Dihydroneopterin. Reaction R04621. No gene is listed for this step.
Alternative to steps 5-6: 7,8-Dihydroneopterin 3'-triphosphate => 7,8-Dihydroneopterin. 7,8-Dihydroneopterin 3'-triphosphate + 3 H2O <=> 7,8-Dihydroneopterin + 3 Orthophosphate (R04620, EC 3.1.3.1). Catalysed by alkaline phosphatase: phoA (QRX60_27740); alkaline phosphatase D: QRX60_03170, QRX60_50255.
7) 7,8-Dihydroneopterin => 6-(Hydroxymethyl)-7,8-dihydropterin. 7,8-Dihydroneopterin <=> Glycolaldehyde + 6-(Hydroxymethyl)-7,8-dihydropterin (R03504, EC 4.1.2.25). Catalysed by 7,8-dihydroneopterin aldolase/epimerase/oxygenase: folB (QRX60_14680).
8) 6-(Hydroxymethyl)-7,8-dihydropterin => 6-Hydroxymethyl-7,8-dihydropterin diphosphate. ATP + 6-(Hydroxymethyl)-7,8-dihydropterin <=> AMP + 6-Hydroxymethyl-7,8-dihydropterin diphosphate (R03503, EC 2.7.6.3). Catalysed by 2-amino-4-hydroxy-6-hydroxymethyldihydropteridine diphosphokinase: folK (QRX60_14685).
9) From the product of step 7: 6-(Hydroxymethyl)-7,8-dihydropterin => Dihydropteroate. 6-(Hydroxymethyl)-7,8-dihydropterin + 4-Aminobenzoate <=> Dihydropteroate + H2O (R03066, EC 2.5.1.15). Catalysed by dihydropteroate synthase: folP (QRX60_14675), QRX60_21400.
10) From the product of step 8: 6-Hydroxymethyl-7,8-dihydropterin diphosphate => Dihydropteroate. 6-Hydroxymethyl-7,8-dihydropterin diphosphate + 4-Aminobenzoate <=> Diphosphate + Dihydropteroate (R03067, EC 2.5.1.15). Catalysed by dihydropteroate synthase: folP, QRX60_21400.
11) Dihydropteroate => Dihydrofolate. ATP + Dihydropteroate + L-Glutamate <=> ADP + Orthophosphate + Dihydrofolate (R02237, EC 6.3.2.12, 6.3.2.17). Catalysed by dihydrofolate synthase / folylpolyglutamate synthase: QRX60_50270.
12) Dihydrofolate <=> Tetrahydrofolate. Tetrahydrofolate + NAD+ <=> Dihydrofolate + NADH + H+ (R00936, EC 1.5.1.3). Catalysed by dihydrofolate reductase: QRX60_34435. Alternatively: Tetrahydrofolate + NADP+ <=> Dihydrofolate + NADPH + H+ (R00939, EC 1.5.1.3). Catalysed by dihydrofolate reductase: QRX60_34435.

Further reactions:
GTP => 2,5-Diamino-6-(5-phospho-D-ribosylamino)pyrimidin-4(3H)-one. GTP + 4 H2O <=> Formate + 2,5-Diamino-6-(5-phospho-D-ribosylamino)pyrimidin-4(3H)-one + 2 Orthophosphate (R00425, EC 3.5.4.25). Catalysed by GTP cyclohydrolase II: ribA (QRX60_17190), ribA (QRX60_40500); 3,4-dihydroxy 2-butanone 4-phosphate synthase / GTP cyclohydrolase II: QRX60_27765.
GTP => (8S)-3',8-Cyclo-7,8-dihydroguanosine 5'-triphosphate. GTP + S-Adenosyl-L-methionine + Reduced acceptor <=> (8S)-3',8-Cyclo-7,8-dihydroguanosine 5'-triphosphate + 5'-Deoxyadenosine + L-Methionine + Acceptor (R09394, EC 4.1.99.22). Catalysed by GTP 3',8-cyclase: moaA (QRX60_16120).
(8S)-3',8-Cyclo-7,8-dihydroguanosine 5'-triphosphate => Precursor Z. (8S)-3',8-Cyclo-7,8-dihydroguanosine 5'-triphosphate + H2O <=> Precursor Z + Diphosphate (R11372, EC 4.6.1.17). Catalysed by cyclic pyranopterin monophosphate synthase: moaC (QRX60_16090).
Adenylated molybdopterin => Molybdoenzyme molybdenum cofactor. Adenylated molybdopterin + Molybdate <=> Molybdoenzyme molybdenum cofactor + AMP + H2O (R09735, EC 2.10.1.1). Catalysed by molybdopterin molybdotransferase: QRX60_15900, QRX60_17960.
7,8-Dihydroneopterin => 7,8-Dihydroxanthopterin. 7,8-Dihydroneopterin + Oxygen <=> 7,8-Dihydroxanthopterin + Formate + Glycolaldehyde (R11037, EC 1.13.11.81). Catalysed by 7,8-dihydroneopterin aldolase/epimerase/oxygenase: folB.
7,8-Dihydroneopterin <=> 7,8-Dihydromonapterin (R11073, EC 5.1.99.8). Catalysed by 7,8-dihydroneopterin aldolase/epimerase/oxygenase: folB.
Dihydrofolate <=> Folate. Dihydrofolate + NAD+ <=> Folate + NADH + H+ (R02235, EC 1.5.1.3). Catalysed by dihydrofolate reductase: QRX60_34435.
Folate => Tetrahydrofolate. Tetrahydrofolate + 2 NAD+ <=> Folate + 2 NADH + 2 H+ (R00937, EC 1.5.1.3). Catalysed by dihydrofolate reductase: QRX60_34435.
Tetrahydrofolate <=> THF-L-glutamate. ATP + Tetrahydrofolate + L-Glutamate <=> ADP + Orthophosphate + THF-L-glutamate (R00942, EC 6.3.2.17). Catalysed by dihydrofolate synthase / folylpolyglutamate synthase: QRX60_50270.
Folate => Tetrahydrofolate. Tetrahydrofolate + 2 NADP+ <=> Folate + 2 NADPH + 2 H+ (R00940, EC 1.5.1.3). Catalysed by dihydrofolate reductase: QRX60_34435.
Dihydrofolate <=> Folate. Dihydrofolate + NADP+ <=> Folate + NADPH + H+ (R02236, EC 1.5.1.3). Catalysed by dihydrofolate reductase: QRX60_34435.
4a-Hydroxytetrahydrobiopterin => Dihydrobiopterin. 4a-Hydroxytetrahydrobiopterin <=> Dihydrobiopterin + H2O (R04734, EC 4.2.1.96). Catalysed by 4a-hydroxytetrahydrobiopterin dehydratase: QRX60_19220.
7,8-Dihydrobiopterin => Tetrahydrobiopterin. Tetrahydrobiopterin + NADP+ <=> 7,8-Dihydrobiopterin + NADPH + H+ (R11765, EC 1.5.1.3). Catalysed by dihydrofolate reductase: QRX60_34435.
Chorismate => 4-Amino-4-deoxychorismate. Chorismate + L-Glutamine <=> 4-Amino-4-deoxychorismate + L-Glutamate (R01716, EC 2.6.1.85). Catalysed by para-aminobenzoate synthetase component II: QRX60_11265, QRX60_22510; para-aminobenzoate synthetase component I: QRX60_18175.
4-Amino-4-deoxychorismate => 4-Aminobenzoate. 4-Amino-4-deoxychorismate <=> 4-Aminobenzoate + Pyruvate (R05553, EC 4.1.3.38). Catalysed by 4-amino-4-deoxychorismate lyase: QRX60_13415.
THF-polyglutamate <=> THF-polyglutamate. ATP + THF-polyglutamate(n) + L-Glutamate <=> ADP + Orthophosphate + THF-polyglutamate(n+1) (R04241, EC 6.3.2.17). Catalysed by dihydrofolate synthase / folylpolyglutamate synthase: QRX60_50270.

Modules complete in this genome:
Tetrahydrofolate biosynthesis, GTP => THF (M00126)
